# Plant reproduction > flowering > floral meristem identity control

Organism: Glycine max
Source: MapMan bin assignment (MapMan store resource 533)

Plant reproduction > flowering > floral meristem identity control > transcription factor (LEAFY) (2):
glyma.04g202000, LOC100798196

Plant reproduction > flowering > floral meristem identity control > substrate(LEAFY) adaptor of regulatory SCF ubiquitin ligase (UFO) (2):
- LOC100776797 (protein UNUSUAL FLORAL ORGANS)
- LOC100805253 (protein UNUSUAL FLORAL ORGANS)

Plant reproduction > flowering > floral meristem identity control > accessory protein (LMI2) (4):
- LOC100788528 (transcription factor MYB17)
- LOC100800408 (transcription factor MYB17)
- LOC100798658 (transcription factor MYB17)
- LOC100816569 (transcription factor MYB17)

Plant reproduction > flowering > floral meristem identity control > AP3-PISTILLATA organ-identity heterodimer (8):
- LOC100306010 (uncharacterized LOC100306010)
- LOC100499997 (uncharacterized LOC100499997)
- LOC100784496 (floral homeotic protein DEFICIENS-like)
- LOC100791963 (agamous-like MADS-box protein TM6)
- LOC100795861 (agamous-like MADS-box protein MADS9)
- LOC100809514 (agamous-like MADS-box protein AP3)
- LOC100817554 (floral homeotic protein GLOBOSA-like)
- NMH7 (MADS-box protein NMH7)

Plant reproduction > flowering > floral meristem identity control > regulatory protein (AP1/CAL/FUL) (13):
AP1, AP1A, DT2, FULC, LOC100783045, LOC100784742, LOC100786580, LOC100787971, LOC100805078, LOC100805348, LOC100811588, LOC100819745, LOC100820188

Plant reproduction > flowering > floral meristem identity control > regulatory protein (SVP/AGL24) (9):
- LOC100812951 (MADS-box protein SVP)
- LOC100818433 (MADS-box protein JOINTLESS)
- LOC100808695 (MADS-box protein SVP)
- LOC100815814 (MADS-box protein SVP)
- LOC100810422 (MADS-box protein JOINTLESS)
- SVPL (MADS-box protein SVP-like)
- LOC100776749 (MADS-box protein SVP-like)
- LOC100779995 (MADS-box protein JOINTLESS)
- LOC100779453 (MADS-box protein JOINTLESS)

Plant reproduction > flowering > floral meristem identity control > regulatory protein (LMI1) (4):
- LOC100778007 (putative homeobox-leucine zipper protein ATHB-51)
- LOC100794565 (putative homeobox-leucine zipper protein ATHB-51)
- LOC100806798 (homeobox-leucine zipper protein ATHB-22)
- LOC100807872 (putative homeobox-leucine zipper protein ATHB-51)

Plant reproduction > flowering > floral meristem identity control > regulatory protein (SEPALLATA) (13):
- LOC100811049 (agamous-like MADS-box protein MADS2)
- LOC100804810 (agamous-like MADS-box protein MADS2)
- LOC100788427 (agamous-like MADS-box protein MADS2)
- MADS28 (MADS transcription factor)
- LOC100813520 (agamous-like MADS-box protein MADS2)
- LOC100820061 (agamous-like MADS-box protein MADS3)
- LOC100778931 (agamous-like MADS-box protein MADS4)
- LOC100797819 (MADS-box protein CMB1-like)
- SEP1 (transcription factor SEP1)
- LOC100794429 (agamous-like MADS-box protein MADS4)
- LOC100785322 (agamous-like MADS-box protein MADS2)
- LOC100786066 (agamous-like MADS-box protein MADS2)
- LOC100805078 (K-box region and MADS-box domain-containing protein)

Identifier: 28.1.4
Parent bin: Plant reproduction > flowering
Child terms with annotated genes: Plant reproduction > flowering > floral meristem identity control > transcription factor (LEAFY) (2); Plant reproduction > flowering > floral meristem identity control > substrate(LEAFY) adaptor of regulatory SCF ubiquitin ligase (UFO) (2); Plant reproduction > flowering > floral meristem identity control > accessory protein (LMI2) (4); Plant reproduction > flowering > floral meristem identity control > AP3-PISTILLATA organ-identity heterodimer (8); Plant reproduction > flowering > floral meristem identity control > regulatory protein (AP1/CAL/FUL) (13); Plant reproduction > flowering > floral meristem identity control > regulatory protein (SVP/AGL24) (9); Plant reproduction > flowering > floral meristem identity control > regulatory protein (LMI1) (4); Plant reproduction > flowering > floral meristem identity control > regulatory protein (SEPALLATA) (13)
